Propanoate metabolism in Microbulbifer aggregans
Subsystem of 1769779.3 (emmamglass/ProbioticsAndWomensHealth), a genome-scale metabolic model of Microbulbifer aggregans. It holds 10 reactions and 13 genes.
The model file names no subsystems; reactions are grouped by the subsystem or pathway that their identifiers have in BiGG, VMH, KEGG or MetaCyc, so a group may be only a fragment of its pathway.
The model names genes by KEGG entries, such as achr:C2U31_11105. These are probably homologs, not this organism's own genes.

1. ATP:propanoate phosphotransferase, EC 2.7.2.1, 2.7.2.15
   Propionate + ATP <-> Propionyl phosphate + ADP  (cytosol)
   Genes: achr:C2U31_11105 or micc:AUP74_02599

2. PTAALT-RXN, EC 2.3.1.-, 2.3.1.222, 2.3.1.8
   Phosphate + Propionyl-CoA <-> CoA + Propionyl phosphate  (cytosol)
   Genes: micc:AUP74_02600

3. ATP:propanoate adenyltransferase, EC 6.2.1.1, 6.2.1.17
   ATP + Propionate -> Propionyladenylate + PPi  (cytosol)
   Genes: micc:AUP74_02551 or mgi:Mflv_4983 or micc:AUP74_01735 or micc:AUP74_01215

4. Propionyladenylate:Coa Propionyltransferase, EC 6.2.1.1, 6.2.1.17
   CoA + Propionyladenylate <-> AMP + H+ + Propionyl-CoA  (cytosol)
   Genes: micc:AUP74_02551 or mgi:Mflv_4983 or micc:AUP74_01735 or micc:AUP74_01215

5. Propanoyl-Coa:Oxaloacetate C-Propanoyltransferase, EC 2.3.3.5, 4.1.3.31
   H2O + Oxaloacetate + Propionyl-CoA -> 2-Methylcitrate + CoA + H+  (cytosol)
   Genes: micc:AUP74_02431

6. 2-Hydroxybutane-1,2,3-tricarboxylate hydro-lyase, EC 4.2.1.79
   2-Methylcitrate <-> H2O + cis-2-Methylaconitate  (cytosol)
   Genes: micc:AUP74_02453

7. 2-Methylisocitrate Dehydratase, EC 4.2.1.99
   cis-2-Methylaconitate + H2O <-> Methylisocitrate  (cytosol)
   Genes: micc:AUP74_02323

8. (2S,3R)-3-Hydroxybutane-1,2,3-tricarboxylate pyruvate-lyase, EC 4.1.3.30
   Methylisocitrate <-> Pyruvate + Succinate  (cytosol)
   Genes: micc:AUP74_02430

9. 1-Aminocyclopropane-1-Carboxylate Deaminase, EC 3.5.99.7, 4.1.99.4-
   1-Aminocyclopropane-1-carboxylate + H2O <-> NH3 + 2-Oxobutyrate  (cytosol)
   Genes: micc:AUP74_02359

10. Glycerone-Phosphate Phosphate-Lyase (Methylglyoxal-Forming), EC 4.2.3.3
   Glycerone-phosphate -> Phosphate + 2-Oxopropanal  (cytosol)
   Genes: micc:AUP74_01522